L-cysteine biosynthesis in Acinetobacter silvestris

Class: Amino-acid biosynthesis. Proteins placed by automatic annotation (unreviewed entries).

Sub-pathway: L-cysteine from L-serine
Step 2 of 2: cysteine synthase (EC 2.5.1.47). Genes: B9T28_11135 (A0A1Y3CFS1), B9T28_03160 (A0A1Y3CKB1)
  O-acetyl-L-serine + hydrogen sulfide = L-cysteine + acetate [RHEA:14829]
